Penicillin and cephalosporin biosynthesis - Streptomyces globisporus
KEGG pathway sgb00311
Organism: Streptomyces globisporus (Prokaryotes > Bacteria > Actinomycetota > Streptomyces)
Genes are placed on KEGG's reference pathway by orthology. The organism may not use every step.
Class: Metabolism > Biosynthesis of other secondary metabolites

Penicillins (Penams) and cephalosporins (cephems) are beta-lactam antibiotics containing 6-aminopenicillanate (6-APA) and 7-aminocephalosporanate (7-ACA) nuclei, respectively. 6-APA and 7-ACA are key intermediates for a variety of semisynthetic penicillin and cephalosporin derivatives. Penicillins are produced only by fungi, while cephalosporins (including cephamycins) are produced by fungi and bacteria. Both antibiotics are synthesized from L-2-aminoadipate, L-cysteine and L-valine through a common pathway. It starts with the condensation of these three amino acids by the non-ribosomal peptide synthetase to form the tripeptide delta-(L-2-aminoadipyl)-L-cysteinyl-D-valine (ACV). The linear ACV tripeptide is then converted to bicyclic isopenicillin N by isopenicillin N synthase, in which the beta-lactam ring is formed. Isopenicillin N is the branch point of penicillin and cephalosporin pathways.

Reactions:
  Isopenicillin N <=> Penicillin N (R04147, EC 5.1.1.17). Catalysed by isopenicillin-N epimerase: WQO_32335.
  Cephalosporin C => Deacetylcephalosporin C. Cephalosporin C + H2O <=> Deacetylcephalosporin C + Acetate (R03062, EC 3.1.1.41). Catalysed by cephalosporin-C deacetylase: WQO_23395.
  Cephalosporin C => (7R)-7-(5-Carboxy-5-oxopentanoyl)aminocephalosporinate. Cephalosporin C + H2O + Oxygen <=> (7R)-7-(5-Carboxy-5-oxopentanoyl)aminocephalosporinate + Ammonia + Hydrogen peroxide (R07400, EC 1.4.3.3). Catalysed by D-amino-acid oxidase: WQO_30645.
  Penicillin => 6-Aminopenicillanate. Penicillin + H2O <=> Carboxylate + 6-Aminopenicillanate (R02170, EC 3.5.1.11). Catalysed by penicillin G amidase: WQO_14025, WQO_14305.
  Penicillin => Penicilloic acid. Penicillin + H2O <=> Penicilloic acid (R06363, EC 3.5.2.6). Catalysed by beta-lactamase class A: WQO_32385, WQO_32395.

Compounds on the reference map, across all species:
L-Cysteine; L-Valine; Penicillin; Cephalosporin C; L-2-Aminoadipate; 6-Aminopenicillanate; Deacetylcephalosporin C; (7R)-7-(5-Carboxy-5-oxopentanoyl)aminocephalosporinate; delta-(L-2-Aminoadipyl)-L-cysteinyl-D-valine; Isopenicillin N; Penicillin N; Deacetoxycephalosporin C; Cephamycin C; Penicilloic acid; O-Carbamoyl-deacetylcephalosporin C; 7a-Hydroxy-O-carbamoyl-deacetylcephalosporin C; 7-Aminocephalosporanic acid; (7R)-7-(4-Carboxybutanamido)cephalosporanate

Related pathways:
  Lysine degradation
